RNA processing > RNA 3'-end processing > mRNA polyadenylation > Cleavage and Polyadenylation Specificity Factor (CPSF) complex > phosphatase component Ssu72
Oryza alta, MapMan bin assignment (PLAZA 5.0)

Identifier: 16.3.1.2.10
Parent bin: RNA processing > RNA 3'-end processing > mRNA polyadenylation > Cleavage and Polyadenylation Specificity Factor (CPSF) complex

Genes assigned to this bin (2):
- GWHGAZTO013858
- GWHGAZTO065771
